Malonyl-CoA biosynthesis in Blastopirellula retiformator

Class: Lipid metabolism. Proteins placed by automatic annotation (unreviewed entries).

Sub-pathway: malonyl-CoA from acetyl-CoA
Step 1 of 1: biotin carboxylase (EC 6.3.4.14). Genes: accC (Enr8_35540, A0A5C5V134)
  N(6)-biotinyl-L-lysyl-[protein] + hydrogencarbonate + ATP = N(6)-carboxybiotinyl-L-lysyl-[protein] + ADP + phosphate + H(+) [RHEA:13501]
Step 1 of 1: acetyl-CoA carboxytransferase (EC 2.1.3.15). Genes: accA (Enr8_38640, A0A5C5V0I7), accD (Enr8_24190, A0A5C5V1Y7)
  N(6)-carboxybiotinyl-L-lysyl-[protein] + acetyl-CoA = N(6)-biotinyl-L-lysyl-[protein] + malonyl-CoA [RHEA:54728]
